Pathway: Oxidative phosphorylation - Pseudodesulfovibrio methanolicus
KEGG pathway pmen00190
Organism: Pseudodesulfovibrio methanolicus (Prokaryotes > Bacteria > Thermodesulfobacteriota > Pseudodesulfovibrio)
The steps and any description are KEGG's general ones. This genome's genes are matched to them by orthology.
Only part of this genome's gene assignments is listed here.
Class: Metabolism > Energy metabolism

Reactions:
* Succinate + Quinone => Fumarate + Hydroquinone. Quinone + Succinate <=> Hydroquinone + Fumarate (R02164, EC 1.3.5.1). Catalysed by succinate dehydrogenase flavoprotein subunit: V8V93_05995.
* Ubiquinone + NADH + H+ => Ubiquinol + NAD+. Ubiquinone + NADH + H+ + 4 H+ <=> Ubiquinol + NAD+ + 4 H+ (R11945, EC 7.1.1.2). Catalysed by NADH-quinone oxidoreductase subunit B: nuoB (V8V93_14140); NADH-quinone oxidoreductase subunit D: V8V93_14130; NADH-quinone oxidoreductase subunit E: nuoE (V8V93_16385); NADH-quinone oxidoreductase subunit G: nuoG (V8V93_16375); NADH-quinone oxidoreductase subunit H: nuoH (V8V93_14125), nuoH (V8V93_16370); NADH-quinone oxidoreductase subunit J: V8V93_14115; NADH-quinone oxidoreductase subunit K: nuoK (V8V93_14110), nuoK (V8V93_16420); NADH-quinone oxidoreductase subunit L: nuoL (V8V93_16425).

Other genes on the map:
* cydB (V8V93_01185): cytochrome d ubiquinol oxidase subunit II [K00426; EC 7.1.1.7]
* V8V93_16405: cytochrome d ubiquinol oxidase subunit II [K00426; EC 7.1.1.7]
* atpB (V8V93_03525): F-type H+-transporting ATPase subunit a [K02108]
* V8V93_03520: ATP synthase F0 subunit C [K02110]
* atpA (V8V93_04065): F-type H+/Na+-transporting ATPase subunit alpha [K02111; EC 7.1.2.2, 7.2.2.1]
* atpD (V8V93_04055): F-type H+/Na+-transporting ATPase subunit beta [K02112; EC 7.1.2.2, 7.2.2.1]
* atpH (V8V93_04070): F-type H+-transporting ATPase subunit delta [K02113]
* V8V93_04060: F0F1 ATP synthase subunit gamma [K02115]
* ctaD (V8V93_06855): cytochrome c oxidase subunit I [K02274; EC 7.1.1.9]
* coxB (V8V93_06870): cytochrome c oxidase subunit II [K02275; EC 7.1.1.9]
* V8V93_06860: cytochrome c oxidase subunit 3 family protein [K02276; EC 7.1.1.9]

Modules complete in this genome:
* NADH:quinone oxidoreductase, prokaryotes (M00144)
* Cytochrome c oxidase, prokaryotes (M00155)
* F-type ATPase, prokaryotes and chloroplasts (M00157)
